AMP biosynthesis via salvage pathway in Streptomyces hainanensis

Class: Purine metabolism. Proteins placed by automatic annotation (unreviewed entries).

Sub-pathway: AMP from ADP
Step 1 of 1: adenylate kinase (EC 2.7.4.3). Genes: adk (E1283_04440, A0A4R4TX27)
  AMP + ATP = 2 ADP [RHEA:12973]

Sub-pathway: AMP from adenine
Step 1 of 1: adenine phosphoribosyltransferase (EC 2.4.2.7). Genes: apt (E1283_14880, A0A4R4TB74)
  AMP + diphosphate = 5-phospho-alpha-D-ribose 1-diphosphate + adenine [RHEA:16609]
